Aromatic Compound degradation in Flavobacterium terrigena DSM 17934
Subsystem of EMBL GEMs Flavobacterium terrigena DSM 17934, a genome-scale metabolic model of Flavobacterium terrigena DSM 17934. It holds 9 reactions and 2 genes.
The model file names no subsystems; reactions are grouped by the subsystem or pathway that their identifiers have in BiGG, VMH, KEGG or MetaCyc, so a group may be only a fragment of its pathway.

- ATP + CoA + 4 H+ + Benzoate => AMP + Diphosphate + Benzoyl-CoA in the cytosol. Benzoate CoA ligase (EC 6.2.1.25), encoded by WP_091312816.1.
- 4 H+ + Succinyl-CoA + Benzoate <=> Succinate + Benzoyl-CoA in the cytosol. Succinyl:benzoate CoA transferase, encoded by WP_091314688.1.
- Succinyl-CoA + Benzylsuccinate <=> Succinate + Benzylsuccinyl-CoA in the cytosol. Benzylsuccinate CoA-transferase (EC 2.8.3.15), no gene assigned.
- 4-Hydroxybenzoate + Succinyl-CoA <=> Succinate + 4 hydroxybenoyl CoA in the cytosol. Succinyl:4-hydroxybenzoate CoA transferase, encoded by WP_091314688.1.
- 4-Hydroxybenzoate + ATP + CoA => AMP + Diphosphate + 4 hydroxybenoyl CoA in the cytosol. 4-hydroxybenzoate--coenzyme A ligase (EC 6.2.1.27), encoded by WP_091312816.1.
- FADH2 + E-Phenylitaconyl-CoA => FAD + Benzylsuccinyl-CoA in the cytosol. Benzylsuccinyl-CoA dehydrogenase, no gene assigned.
- Fumarate + Toluene <=> Benzylsuccinate in the cytosol. Benzylsuccinate synthase (EC 4.1.99.11), no gene assigned.
- H2O + E-Phenylitaconyl-CoA <=> (Hydroxymethylphenyl)succinyl-CoA in the cytosol. Phenylitaconyl-CoA hydratase (EC 4.2.1.-), no gene assigned.
- NAD+ + (Hydroxymethylphenyl)succinyl-CoA <=> H+ + NADH + O-Succinylbenzoyl-CoA in the cytosol. 2-[hydroxy(phenyl)methyl]-succinyl-CoA dehydrogenase, no gene assigned.

Genes: WP_091312816.1, WP_091314688.1